Glycerol degradation via glycerol kinase pathway in Phyllobacterium myrsinacearum

Class: Polyol metabolism. Proteins placed by automatic annotation (unreviewed entries).

Sub-pathway: sn-glycerol 3-phosphate from glycerol
Step 1 of 1: glycerol kinase (EC 2.7.1.30). Genes: glpK (C5750_09170, A0A2S9JQ52), glpK (FHW16_001216, A0A839EJ23)
  glycerol + ATP = sn-glycerol 3-phosphate + ADP + H(+) [RHEA:21644]
